Organism: Microvirga guangxiensis. Proteins placed by automatic annotation (unreviewed entries).

Sub-pathway: N(2)-acetyl-L-ornithine from L-glutamate
Step 1 of 4: amino-acid N-acetyltransferase (EC 2.3.1.1); glutamate N-acetyltransferase (EC 2.3.1.35). Genes: argJ (SAMN02927923_01049, A0A1G5EN40)
  L-glutamate + acetyl-CoA = N-acetyl-L-glutamate + CoA + H(+) [RHEA:24292]
  N(2)-acetyl-L-ornithine + L-glutamate = N-acetyl-L-glutamate + L-ornithine [RHEA:15349]
Step 2 of 4: acetylglutamate kinase (EC 2.7.2.8). Genes: argB (SAMN02927923_04063, A0A1G5LAL1)
  N-acetyl-L-glutamate + ATP = N-acetyl-L-glutamyl 5-phosphate + ADP [RHEA:14629]
Step 3 of 4: N-acetyl-gamma-glutamyl-phosphate reductase (EC 1.2.1.38). Genes: argC (SAMN02927923_02345, A0A1G5IX26)
  N-acetyl-L-glutamate 5-semialdehyde + phosphate + NADP(+) = N-acetyl-L-glutamyl 5-phosphate + NADPH + H(+) [RHEA:21588]
Step 4 of 4: acetylornithine transaminase (EC 2.6.1.11). Genes: argD (SAMN02927923_04402, A0A1G5LLB9)
  N(2)-acetyl-L-ornithine + 2-oxoglutarate = N-acetyl-L-glutamate 5-semialdehyde + L-glutamate [RHEA:18049]

Sub-pathway: carbamoyl phosphate from bicarbonate
Step 1 of 1: carbamoyl-phosphate synthase (glutamine-hydrolyzing) (EC 6.3.5.5). Genes: carA (SAMN02927923_01863, A0A1G5HQJ5)
  hydrogencarbonate + L-glutamine + 2 ATP + H2O = carbamoyl phosphate + L-glutamate + 2 ADP + phosphate + 2 H(+) [RHEA:18633]
  L-glutamine + H2O = L-glutamate + NH4(+) [RHEA:15889]
Step 1 of 1: carbamoyl-phosphate synthase (glutamine-hydrolyzing) (EC 6.3.5.5); carbamoyl-phosphate synthase (ammonia) (EC 6.3.4.16). Genes: carB (SAMN02927923_01857, A0A1G5HPT2)
  hydrogencarbonate + L-glutamine + 2 ATP + H2O = carbamoyl phosphate + L-glutamate + 2 ADP + phosphate + 2 H(+) [RHEA:18633]
  hydrogencarbonate + NH4(+) + 2 ATP = carbamoyl phosphate + 2 ADP + phosphate + 2 H(+) [RHEA:18029]

Sub-pathway: L-arginine from L-ornithine and carbamoyl phosphate
Step 2 of 3: argininosuccinate synthase (EC 6.3.4.5). Genes: argG (SAMN02927923_01533, A0A1G5GJM9)
  L-citrulline + L-aspartate + ATP = 2-(N(omega)-L-arginino)succinate + AMP + diphosphate + H(+) [RHEA:10932]
Step 3 of 3: argininosuccinate lyase (EC 4.3.2.1). Genes: argH (SAMN02927923_03793, A0A1G5L064), argH (SAMN02927923_04136, A0A1G5LBG5), argH (SAMN02927923_04301, A0A1G5LIP5)
  2-(N(omega)-L-arginino)succinate = fumarate + L-arginine [RHEA:24020]

Pathway: L-arginine biosynthesis (amino-acid biosynthesis) in Microvirga guangxiensis.
